Photosynthesis > carbon dioxide-bicarbonate interconversion > beta-type carbonic anhydrase
Magnolia biondii, MapMan bin assignment (PLAZA 5.0)

Identifier: 1.5.2
Parent bin: Photosynthesis > carbon dioxide-bicarbonate interconversion

Genes assigned to this bin (5):
- MBI02_g32608_MAGBIO
- MBI10_g46955_MAGBIO
- MBI13_g31538_MAGBIO
- MBI14_g11589_MAGBIO
- MBI16_g05633_MAGBIO
